Organism: Streptococcus pyogenes serotype M1. Proteins placed by automatic annotation (unreviewed entries).

Sub-pathway: protein N(6)-(lipoyl)lysine from lipoate
Step 1 of 2: lipoate--protein ligase (EC 6.3.1.20). Genes: lplA (SPy_1214, Q99ZI8), SPy_1033 (Q99ZX3)
  L-lysyl-[lipoyl-carrier protein] + (R)-lipoate + ATP = N(6)-[(R)-lipoyl]-L-lysyl-[lipoyl-carrier protein] + AMP + diphosphate + H(+) [RHEA:49288]

Pathway: protein lipoylation via exogenous pathway (protein modification) in Streptococcus pyogenes serotype M1.
